alpha-Linolenic acid metabolism - Pseudoalteromonas xiamenensis
KEGG pathway pxi00592
Organism: Pseudoalteromonas xiamenensis (Prokaryotes > Bacteria > other Gammaproteobacteria > Pseudoalteromonas)
Derived from the reference map by orthology, which does not show that the pathway is active here.
Class: Metabolism > Lipid metabolism

Reactions
  3-Oxo-OPC8-CoA => OPC6-CoA. OPC6-CoA + Acetyl-CoA <=> CoA + 3-Oxo-OPC8-CoA (R07891, EC 2.3.1.16). Catalysed by acetyl-CoA acyltransferase: fadI (J5O05_03870), fadA (J5O05_10195).
  3-Oxo-OPC6-CoA => OPC4-CoA. OPC4-CoA + Acetyl-CoA <=> CoA + 3-Oxo-OPC6-CoA (R07895, EC 2.3.1.16). Catalysed by acetyl-CoA acyltransferase: fadI, fadA.
  3-Oxo-OPC4-CoA => (+)-7-Isojasmonic acid CoA. (+)-7-Isojasmonic acid CoA + Acetyl-CoA <=> CoA + 3-Oxo-OPC4-CoA (R07899, EC 2.3.1.16). Catalysed by acetyl-CoA acyltransferase: fadI, fadA.
  Phosphatidylcholine => (9Z,12Z,15Z)-Octadecatrienoic acid. Phosphatidylcholine + H2O <=> 1-Acyl-sn-glycero-3-phosphocholine + (9Z,12Z,15Z)-Octadecatrienoic acid (R07859, EC 3.1.1.4). Catalysed by phospholipase A1/A2: J5O05_12340.
  Phosphatidylcholine => (9Z,12Z,15Z)-Octadecatrienoic acid. Phosphatidylcholine + H2O <=> 2-Acyl-sn-glycero-3-phosphocholine + (9Z,12Z,15Z)-Octadecatrienoic acid (R07860, EC 3.1.1.32). Catalysed by phospholipase A1/A2: J5O05_12340.
